Pathway: RNA polymerase - Thalassospira lucentensis
KEGG pathway tlu03020
Organism: Thalassospira lucentensis (Prokaryotes > Bacteria > Alphaproteobacteria > Thalassospira)
The steps and any description are KEGG's general ones. This genome's genes are matched to them by orthology.
Class: Genetic Information Processing > Transcription

[Genes]
  rpoC (R1T41_14555): DNA-directed RNA polymerase subunit beta' [K03046; EC 2.7.7.6]
  R1T41_14705: DNA-directed RNA polymerase subunit alpha [K03040; EC 2.7.7.6]
  rpoZ (R1T41_18780): DNA-directed RNA polymerase subunit omega [K03060; EC 2.7.7.6]
